UMP biosynthesis via de novo pathway in Oryza punctata

Class: Pyrimidine metabolism. Proteins placed by automatic annotation (unreviewed entries).

Sub-pathway: (S)-dihydroorotate from bicarbonate
Step 1 of 3: carbamoyl-phosphate synthase (ammonia) (EC 6.3.4.16). Genes: OPUNC09G12190 (A0A0E0M2D4)
  hydrogencarbonate + NH4(+) + 2 ATP = carbamoyl phosphate + 2 ADP + phosphate + 2 H(+) [RHEA:18029]
Step 2 of 3: aspartate carbamoyltransferase (EC 2.1.3.2). Genes: OPUNC08G07210 (A0A0E0LSV0)
  carbamoyl phosphate + L-aspartate = N-carbamoyl-L-aspartate + phosphate + H(+) [RHEA:20013]
Step 3 of 3: dihydroorotase (EC 3.5.2.3). Genes: OPUNC01G15690 (A0A0E0JIM7)
  (S)-dihydroorotate + H2O = N-carbamoyl-L-aspartate + H(+) [RHEA:24296]

Sub-pathway: orotate from (S)-dihydroorotate (quinone route)
Step 1 of 1: dihydroorotate dehydrogenase (quinone) (EC 1.3.5.2). Genes: OPUNC04G27090 (A0A0E0KWS4)
  (S)-dihydroorotate + a quinone = orotate + a quinol [RHEA:30187]

Not placed at a step:
Other members. Genes: OPUNC01G42960 (A0A0E0JTN6)
